Pathway: Propanoate metabolism - Streptomyces camelliae
KEGG pathway scaj00640
Organism: Streptomyces camelliae (Prokaryotes > Bacteria > Actinomycetota > Streptomyces)
Genes are placed on KEGG's reference pathway by orthology. The organism may not use every step.
Class: Metabolism > Carbohydrate metabolism

[Propanoyl-CoA metabolism, propanoyl-CoA => succinyl-CoA (module M00741, complete in this genome)]
1. Propanoyl-CoA => (S)-Methylmalonyl-CoA. ATP + Propanoyl-CoA + HCO3- <=> ADP + Orthophosphate + (S)-Methylmalonyl-CoA (R01859, EC 6.4.1.3). Catalysed by acetyl-CoA/propionyl-CoA/long-chain acyl-CoA carboxylase, biotin carboxylase, biotin carboxyl carrier protein: O1G22_15885, O1G22_27460; propionyl-CoA/long-chain acyl-CoA carboxylase carboxyl transferase subunit: O1G22_15860; acyl-CoA carboxylase epsilon subunit: O1G22_15865.
2. (S)-Methylmalonyl-CoA <=> (R)-Methylmalonyl-CoA. (R)-Methylmalonyl-CoA <=> (S)-Methylmalonyl-CoA (R02765, EC 5.1.99.1). Catalysed by methylmalonyl-CoA/ethylmalonyl-CoA epimerase: mce (O1G22_13715).
3. (R)-Methylmalonyl-CoA <=> Succinyl-CoA (R00833, EC 5.4.99.2). Catalysed by methylmalonyl-CoA mutase: O1G22_10575, scpA (O1G22_10580); methylmalonyl-CoA mutase, N-terminal domain: O1G22_16150.

[Further reactions]
- Propenoyl-CoA <=> 3-Hydroxypropionyl-CoA. 3-Hydroxypropionyl-CoA <=> Propenoyl-CoA + H2O (R03045, EC 4.2.1.17). Catalysed by enoyl-CoA hydratase: O1G22_13405; 3-hydroxyacyl-CoA dehydrogenase / enoyl-CoA hydratase / 3-hydroxybutyryl-CoA epimerase: O1G22_07085.
- 3-Oxopropanoate => Acetyl-CoA. 3-Oxopropanoate + CoA + NAD+ <=> Acetyl-CoA + CO2 + NADH + H+ (R00705, EC 1.2.1.18, 1.2.1.27). Catalysed by malonate-semialdehyde dehydrogenase (acetylating) / methylmalonate-semialdehyde dehydrogenase: O1G22_04335, mmsA (O1G22_27200).
- 3-Oxopropanoate => Acetyl-CoA. 3-Oxopropanoate + CoA + NADP+ <=> Acetyl-CoA + CO2 + NADPH + H+ (R00706, EC 1.2.1.18). Catalysed by malonate-semialdehyde dehydrogenase (acetylating) / methylmalonate-semialdehyde dehydrogenase: O1G22_04335, mmsA.
- (Z)-But-2-ene-1,2,3-tricarboxylate <=> (2S,3R)-3-Hydroxybutane-1,2,3-tricarboxylate. (2S,3R)-3-Hydroxybutane-1,2,3-tricarboxylate <=> (Z)-But-2-ene-1,2,3-tricarboxylate + H2O (R04425, EC 4.2.1.99). Catalysed by aconitate hydratase A / 2-methylisocitrate dehydratase: acnA (O1G22_10290).
- Propanoyl-CoA <=> Propionyladenylate. Propionyladenylate + CoA <=> AMP + Propanoyl-CoA (R00926, EC 6.2.1.1). Catalysed by acetyl-CoA synthetase: acsA (O1G22_04770), O1G22_09265, acs (O1G22_19035), acsA (O1G22_40330), O1G22_42730.
- Propionyladenylate <=> Propanoate. ATP + Propanoate <=> Diphosphate + Propionyladenylate (R01354, EC 6.2.1.1). Catalysed by acetyl-CoA synthetase: acsA, O1G22_09265, acs, O1G22_42730.
- Propanoate <=> Propanoyl-CoA. ATP + Propanoate + CoA <=> ADP + Orthophosphate + Propanoyl-CoA (R00920, EC 6.2.1.13). Catalysed by acetate---CoA ligase (ADP-forming): O1G22_01980, O1G22_23750.
- Propanoyl phosphate <=> Propanoyl-CoA. Propanoyl-CoA + Orthophosphate <=> Propanoyl phosphate + CoA (R00921, EC 2.3.1.8). Catalysed by phosphate acetyltransferase: pta (O1G22_13595).
- Thiamin diphosphate + 2-Oxobutanoate => 2-(alpha-Hydroxypropyl)thiamine diphosphate. 2-Oxobutanoate + Thiamin diphosphate <=> 2-(alpha-Hydroxypropyl)thiamine diphosphate + CO2 (R10996, EC 1.2.4.4). Catalysed by 2-oxoisovalerate dehydrogenase E1 component subunit alpha: pdhA (O1G22_20630), pdhA (O1G22_20690); 2-oxoisovalerate dehydrogenase E1 component subunit beta: O1G22_20625, O1G22_20685.
- 2-(alpha-Hydroxypropyl)thiamine diphosphate + Enzyme N6-(lipoyl)lysine <=> Enzyme N6-(S-propyldihydrolipoyl)lysine + Thiamin diphosphate (R10997, EC 1.2.4.4). Catalysed by 2-oxoisovalerate dehydrogenase E1 component subunit alpha: pdhA; 2-oxoisovalerate dehydrogenase E1 component subunit beta: O1G22_20625, O1G22_20685.
- Enzyme N6-(S-propyldihydrolipoyl)lysine => Enzyme N6-(dihydrolipoyl)lysine + Propanoyl-CoA. Propanoyl-CoA + Enzyme N6-(dihydrolipoyl)lysine <=> CoA + Enzyme N6-(S-propyldihydrolipoyl)lysine (R10998, EC 2.3.1.168). Catalysed by 2-oxoisovalerate dehydrogenase E2 component (dihydrolipoyl transacylase): O1G22_04785, O1G22_20620, O1G22_20680.
- Enzyme N6-(dihydrolipoyl)lysine => Enzyme N6-(lipoyl)lysine. Enzyme N6-(dihydrolipoyl)lysine + NAD+ <=> Enzyme N6-(lipoyl)lysine + NADH + H+ (R07618, EC 1.8.1.4). Catalysed by dihydrolipoyl dehydrogenase: lpdA (O1G22_11435), lpdA (O1G22_30290).
- Propanoate <=> Propanoyl phosphate. ATP + Propanoate <=> ADP + Propanoyl phosphate (R01353, EC 2.7.2.1). Catalysed by acetate kinase: O1G22_13600.
- beta-Alanine <=> 3-Oxopropanoate. beta-Alanine + 2-Oxoglutarate <=> 3-Oxopropanoate + L-Glutamate (R00908, EC 2.6.1.19). Catalysed by 4-aminobutyrate aminotransferase: O1G22_08375; 4-aminobutyrate aminotransferase / (S)-3-amino-2-methylpropionate transaminase / 5-aminovalerate transaminase: gabT (O1G22_12155).
- Acetyl-CoA => Malonyl-CoA. ATP + Acetyl-CoA + HCO3- <=> ADP + Orthophosphate + Malonyl-CoA (R00742, EC 6.4.1.2). Catalysed by acetyl-CoA/propionyl-CoA/long-chain acyl-CoA carboxylase, biotin carboxylase, biotin carboxyl carrier protein: O1G22_15885, O1G22_27460.
- (S)-Methylmalonate semialdehyde => Propanoyl-CoA. (S)-Methylmalonate semialdehyde + CoA + NAD+ <=> Propanoyl-CoA + CO2 + NADH + H+ (R00935, EC 1.2.1.27). Catalysed by malonate-semialdehyde dehydrogenase (acetylating) / methylmalonate-semialdehyde dehydrogenase: O1G22_04335, mmsA.
- Succinate <=> Succinyl-CoA. ATP + Succinate + CoA <=> ADP + Orthophosphate + Succinyl-CoA (R00405, EC 6.2.1.5). Catalysed by succinyl-CoA synthetase alpha subunit: sucD (O1G22_16485); succinyl-CoA synthetase beta subunit: sucC (O1G22_16490).

[Compounds on the reference map, across all species]
Acetyl-CoA; Oxaloacetate; Succinate; Thiamin diphosphate; Malonyl-CoA; Succinyl-CoA; beta-Alanine; Propanoyl-CoA; 2-Oxobutanoate; Glycerone phosphate; Propanoate; (S)-Lactate; 3-Oxopropanoate; (S)-Lactaldehyde; Propanal; Acrylic acid; Methylglyoxal; Propane-1,2-diol; (S)-Methylmalonyl-CoA; Propynoate; Lactoyl-CoA; Propenoyl-CoA; 3-Hydroxypropanoate; (R)-Methylmalonyl-CoA; Methylmalonate; 2-Methylcitrate; beta-Alanyl-CoA; Propanoyl phosphate; (Z)-But-2-ene-1,2,3-tricarboxylate; (2S,3R)-3-Hydroxybutane-1,2,3-tricarboxylate; Hydroxyacetone; 3-Hydroxypropionyl-CoA; Propane-1-ol; Propionyladenylate; 2-Hydroxybutanoic acid; 3-Oxopropionyl-CoA; (S)-Methylmalonate semialdehyde; Enzyme N6-(lipoyl)lysine; Enzyme N6-(dihydrolipoyl)lysine; 2-(alpha-Hydroxypropyl)thiamine diphosphate; Enzyme N6-(S-propyldihydrolipoyl)lysine; 2-Methyl-trans-aconitate

[Modules complete in this genome]
- Propanoyl-CoA metabolism, propanoyl-CoA => succinyl-CoA (M00741)

[Related pathways]
- Glycolysis / Gluconeogenesis; Citrate cycle (TCA cycle); Glycine, serine and threonine metabolism; Cysteine and methionine metabolism; Valine, leucine and isoleucine degradation; beta-Alanine metabolism; Pyruvate metabolism; C5-Branched dibasic acid metabolism; Pantothenate and CoA biosynthesis
